superpathway of glyoxylate cycle and fatty acid degradation

Organism: Chromochloris zofingiensis
Source: CzofingiensisCyc enzyme list, placed on PMN pathways by enzyme name (computationally predicted pathway/genome database)

Identifier: PWY-561
Pathway class: Generation of Precursor Metabolites and Energy
Sub-pathways: glyoxylate cycle; fatty acid β-oxidation II (peroxisome)
Linked pathways: phosphoenolpyruvate -> gluconeogenesis I
Evidence in the reference record: computational

Summary (from the reference record of this pathway):
General Information: This superpathway links the conversion of fatty acids to carbohydrates. The conversion via glyoxylate cycle has been studied primarily in oil seed plants such as castor bean, peanut, sunflower, oilseed rape and the model plant Arabidopsis thaliana where lipids rather than carbohydrates are the major seed storage reserve. In this process fatty acids are converted to soluble carbohydrates, normally sucrose, which is subsequently translocated from lipid storage cells such as seed endosperm to growing seedlings. In some oilseed plants, such as Arabidopsis, which store lipids mainly in cotyledons of embryo instead of in endosperms, the conversion of lipids to sucrose for translocation is less significant. Some evidence suggests that stored lipids are involved in respiration by filling in the TCA cycle with intermediate products of the glyoxylate cycle [PMID 11173291]. At the onset of seed germination, lipids are broken down to fatty acids in the lipid bodies. The derived fatty acids then enter the glyoxysomes, which are specialized form of peroxisomes only present temporarily during seed germination. Within the glyoxysomes, fatty acids are broken down to Acetyl-CoA through fatty acid β-oxidation II (core pathway). Acetyl-CoA then enters the glyoxylate cycle. The net result of the glyoxylate cycle is the conversion of two molecules of acetyl-CoA to one succinate molecule. Succinate is believed to diffuse out of the glyoxysome and is converted to malate in the mitochondrion by sharing some same reactions of the TCA cycle. In the cytosol, malate is further converted to oxaloacetate and enters the gluconeogenesis pathway to produce glucose and ultimately sucrose.

Reaction steps:
1. fumarate + H2O <=> (S)-malate (EC 4.2.1.2; FUMHYDR-RXN)
   enzyme: fumarase C, encoded by Cz07g04030
   follows step 13
[fatty acid β-oxidation II (peroxisome)]
2. a 2,3,4-saturated fatty acid + coenzyme A + ATP => a 2,3,4-saturated fatty acyl CoA + diphosphate + AMP (EC 6.2.1; ACYLCOASYN-RXN)
   no enzyme is linked to this step in the database
3. a 2,3,4-saturated fatty acyl CoA + dioxygen => a (2E)-2-enoyl-CoA + hydrogen peroxide (EC 1.3.3.6; RXN-11026)
   enzyme: acyl-CoA oxidase, encoded by Cz08g04120, Cz08g04130, Cz07g30210, Cz07g30200, Cz16g14110, Cz07g18040, Cz17g14150
4. a (2E)-2-enoyl-CoA + H2O <=> a 2,3,4-saturated (3S)-3-hydroxyacyl-CoA (EC 4.2.1.17; ENOYL-COA-HYDRAT-RXN)
   enzyme: enoyl-CoA hydratase, encoded by Cz09g10030, Cz16g07140, Cz16g07120, Cz16g07130
5. a 2,3,4-saturated (3S)-3-hydroxyacyl-CoA + NAD+ <=> a 2,3,4-saturated 3-oxoacyl-CoA + NADH + H+ (EC 1.1.1.35; OHACYL-COA-DEHYDROG-RXN)
   enzyme: 3-hydroxyacyl-CoA dehydrogenase, encoded by Cz16g07140, Cz16g07120, Cz16g07130
6. a 2,3,4-saturated 3-oxoacyl-CoA + coenzyme A => a 2,3,4-saturated fatty acyl CoA + acetyl-CoA (EC 2.3.1.16; KETOACYLCOATHIOL-RXN)
   enzyme: Acetyl-CoA C-acyltransferase, encoded by Cz06g36270
[glyoxylate cycle]
7. acetyl-CoA + H2O + oxaloacetate => citrate + coenzyme A + H+ (EC 2.3.3.3, 2.3.3.16, 2.3.3.1; CITSYN-RXN)
   enzyme: citrate synthase, encoded by Cz02g12210, Cz02g27080
   follows step 12
8. citrate <=> cis-aconitate + H2O (EC 4.2.1.3; ACONITATEDEHYDR-RXN)
   enzyme: aconitase, encoded by Cz13g00140
9. cis-aconitate + H2O <=> D-threo-isocitrate (EC 4.2.1.3; ACONITATEHYDR-RXN)
   enzyme: aconitase, encoded by Cz13g00140
10. D-threo-isocitrate => glyoxylate + succinate (EC 4.1.3.1; ISOCIT-CLEAV-RXN)
   enzyme: isocitrate lyase, encoded by Cz07g04220
11. acetyl-CoA + H2O + glyoxylate => H+ + (S)-malate + coenzyme A (EC 2.3.3.9; MALSYN-RXN)
   enzyme: malate synthase A, encoded by Cz14g25060
12. (S)-malate + NAD+ <=> oxaloacetate + NADH + H+ (EC 1.1.1.37; MALATE-DEH-RXN)
   enzyme: malate dehydrogenase, encoded by Cz04g02110, Cz09g11240, Cz07g26110, Cz02g21340, Cz01g16230, UNPLg00180, Cz15g18140, Cz15g01060, Cz10g12220, Cz06g32210, Cz11g26110, Cz11g24140, Cz12g06020, Cz11g26100
13. an electron-transfer quinone + succinate [in] <=> an electron-transfer quinol + fumarate [in] (EC 1.3.5.1; RXN-14971; location: inner membrane (sensu Gram-negative Bacteria))
   enzyme: succinate dehydrogenase, encoded by Cz04g36210, Cz03g18320, Cz07g14020, Cz15g13230, Cz04g36220
   follows step 10
14. oxaloacetate + ATP <=> CO2 + phosphoenolpyruvate + ADP (EC 4.1.1.49; PEPCARBOXYKIN-RXN)
   enzyme: phosphoenolpyruvate carboxykinase (ATP), encoded by Cz01g05160
   follows step 12

Genes (38): Cz07g04030, Cz08g04120, Cz08g04130, Cz07g30210, Cz07g30200, Cz16g14110, Cz07g18040, Cz17g14150, Cz09g10030, Cz16g07140, Cz16g07120, Cz16g07130, Cz06g36270, Cz02g12210, Cz02g27080, Cz13g00140, Cz07g04220, Cz14g25060, Cz04g02110, Cz09g11240, Cz07g26110, Cz02g21340, Cz01g16230, UNPLg00180, Cz15g18140, Cz15g01060, Cz10g12220, Cz06g32210, Cz11g26110, Cz11g24140, Cz12g06020, Cz11g26100, Cz04g36210, Cz03g18320, Cz07g14020, Cz15g13230, Cz04g36220, Cz01g05160
